IMP biosynthesis via de novo pathway in Microbacterium foliorum

Class: Purine metabolism. Proteins placed by automatic annotation (unreviewed entries).

Sub-pathway: IMP from 5-formamido-1-(5-phospho-D-ribosyl)imidazole-4-carboxamide
Step 1 of 1: IMP cyclohydrolase (EC 3.5.4.10); phosphoribosylaminoimidazolecarboxamide formyltransferase (EC 2.1.2.3). Genes: purH (RN50_00750, A0A0F0KYQ0)
  IMP + H2O = 5-formamido-1-(5-phospho-D-ribosyl)imidazole-4-carboxamide [RHEA:18445]
  (6R)-10-formyltetrahydrofolate + 5-amino-1-(5-phospho-beta-D-ribosyl)imidazole-4-carboxamide = 5-formamido-1-(5-phospho-D-ribosyl)imidazole-4-carboxamide + (6S)-5,6,7,8-tetrahydrofolate [RHEA:22192]

Sub-pathway: N(1)-(5-phospho-D-ribosyl)glycinamide from 5-phospho-alpha-D-ribose 1-diphosphate
Step 1 of 2: amidophosphoribosyltransferase (EC 2.4.2.14). Genes: purF (RN50_01998, A0A0F0KI82)
  5-phospho-beta-D-ribosylamine + L-glutamate + diphosphate = 5-phospho-alpha-D-ribose 1-diphosphate + L-glutamine + H2O [RHEA:14905]
Step 2 of 2: phosphoribosylamine--glycine ligase (EC 6.3.4.13). Genes: purD (RN50_02004, A0A0F0KJ25)
  5-phospho-beta-D-ribosylamine + glycine + ATP = N(1)-(5-phospho-beta-D-ribosyl)glycinamide + ADP + phosphate + H(+) [RHEA:17453]

Sub-pathway: N(2)-formyl-N(1)-(5-phospho-D-ribosyl)glycinamide from N(1)-(5-phospho-D-ribosyl)glycinamide (10-formyl THF route)
Step 1 of 1: phosphoribosylglycinamide formyltransferase 1 (EC 2.1.2.2). Genes: purN (RN50_00751, A0A0F0KU19)
  N(1)-(5-phospho-beta-D-ribosyl)glycinamide + (6R)-10-formyltetrahydrofolate = N(2)-formyl-N(1)-(5-phospho-beta-D-ribosyl)glycinamide + (6S)-5,6,7,8-tetrahydrofolate + H(+) [RHEA:15053]

Sub-pathway: 5-amino-1-(5-phospho-D-ribosyl)imidazole from N(2)-formyl-N(1)-(5-phospho-D-ribosyl)glycinamide
Step 1 of 2: phosphoribosylformylglycinamidine synthase (EC 6.3.5.3). Genes: purS (RN50_02022, A0A0F0KH63), purL (RN50_00085, A0A0F0L3E7)
  N(2)-formyl-N(1)-(5-phospho-beta-D-ribosyl)glycinamide + L-glutamine + ATP + H2O = 2-formamido-N(1)-(5-O-phospho-beta-D-ribosyl)acetamidine + L-glutamate + ADP + phosphate + H(+) [RHEA:17129]
Step 1 of 2: phosphoribosylformylglycinamidine synthase (EC 6.3.5.3); glutaminase (EC 3.5.1.2). Genes: purQ (RN50_02023, A0A0F0KID3)
  N(2)-formyl-N(1)-(5-phospho-beta-D-ribosyl)glycinamide + L-glutamine + ATP + H2O = 2-formamido-N(1)-(5-O-phospho-beta-D-ribosyl)acetamidine + L-glutamate + ADP + phosphate + H(+) [RHEA:17129]
  L-glutamine + H2O = L-glutamate + NH4(+) [RHEA:15889]
Step 2 of 2: phosphoribosylformylglycinamidine cyclo-ligase (EC 6.3.3.1). Genes: purM (RN50_01999, A0A0F0KJ20)
  2-formamido-N(1)-(5-O-phospho-beta-D-ribosyl)acetamidine + ATP = 5-amino-1-(5-phospho-beta-D-ribosyl)imidazole + ADP + phosphate + H(+) [RHEA:23032]

Sub-pathway: 5-amino-1-(5-phospho-D-ribosyl)imidazole-4-carboxylate from 5-amino-1-(5-phospho-D-ribosyl)imidazole (N5-CAIR route)
Step 1 of 2: 5-(carboxyamino)imidazole ribonucleotide synthase (EC 6.3.4.18). Genes: purK (RN50_03250, A0A0F0KB84)
  5-amino-1-(5-phospho-beta-D-ribosyl)imidazole + hydrogencarbonate + ATP = 5-carboxyamino-1-(5-phospho-D-ribosyl)imidazole + ADP + phosphate + 2 H(+) [RHEA:19317]
Step 2 of 2: 5-(carboxyamino)imidazole ribonucleotide mutase (EC 5.4.99.18). Genes: purE (RN50_03249, A0A0F0KB28)
  5-carboxyamino-1-(5-phospho-D-ribosyl)imidazole + H(+) = 5-amino-1-(5-phospho-D-ribosyl)imidazole-4-carboxylate [RHEA:13193]

Sub-pathway: 5-amino-1-(5-phospho-D-ribosyl)imidazole-4-carboxamide from 5-amino-1-(5-phospho-D-ribosyl)imidazole-4-carboxylate
Step 1 of 2: phosphoribosylaminoimidazolesuccinocarboxamide synthase (EC 6.3.2.6). Genes: purC (RN50_02012, A0A0F0KH24)
  5-amino-1-(5-phospho-D-ribosyl)imidazole-4-carboxylate + L-aspartate + ATP = (2S)-2-[5-amino-1-(5-phospho-beta-D-ribosyl)imidazole-4-carboxamido]succinate + ADP + phosphate + 2 H(+) [RHEA:22628]

Sub-pathway: formate from 10-formyl-5,6,7,8-tetrahydrofolate
Step 1 of 1: formyltetrahydrofolate deformylase (EC 3.5.1.10). Genes: purU (RN50_01541, A0A0F0KNG8)
  (6R)-10-formyltetrahydrofolate + H2O = (6S)-5,6,7,8-tetrahydrofolate + formate + H(+) [RHEA:19833]
